Organism: Corchorus capsularis. Proteins placed by automatic annotation (unreviewed entries).

Sub-pathway: L-threonine from L-aspartate
Step 1 of 5: aspartate kinase (EC 2.7.2.4). Genes: CCACVL1_10119 (A0A1R3ISI2), CCACVL1_08202 (A0A1R3J1S7)
  L-aspartate + ATP = 4-phospho-L-aspartate + ADP [RHEA:23776]
Step 1 of 5: aspartate kinase (EC 2.7.2.4); homoserine dehydrogenase (EC 1.1.1.3). Genes: CCACVL1_08006 (A0A1R3J2S1)
  L-aspartate + ATP = 4-phospho-L-aspartate + ADP [RHEA:23776]
  L-homoserine + NADP(+) = L-aspartate 4-semialdehyde + NADPH + H(+) [RHEA:15761]
Step 2 of 5: aspartate-semialdehyde dehydrogenase (EC 1.2.1.11). Genes: CCACVL1_07841 (A0A1R3J3Q1)
  L-aspartate 4-semialdehyde + phosphate + NADP(+) = 4-phospho-L-aspartate + NADPH + H(+) [RHEA:24284]
Step 3 of 5: homoserine dehydrogenase (EC 1.1.1.3). Genes: CCACVL1_20461 (A0A1R3HB86)
  L-homoserine + NADP(+) = L-aspartate 4-semialdehyde + NADPH + H(+) [RHEA:15761]
Step 4 of 5: homoserine kinase (EC 2.7.1.39). Genes: CCACVL1_03970 (A0A1R3JVU8)
  L-homoserine + ATP = O-phospho-L-homoserine + ADP + H(+) [RHEA:13985]
Step 5 of 5: threonine synthase (EC 4.2.3.1). Genes: CCACVL1_20683 (A0A1R3HA50), CCACVL1_18707 (A0A1R3HKA5)
  O-phospho-L-homoserine + H2O = L-threonine + phosphate [RHEA:10840]

Pathway: L-threonine biosynthesis (amino-acid biosynthesis) in Corchorus capsularis.
